Organism: Sulfurospirillum deleyianum DSM 6946. Proteins placed by automatic annotation (unreviewed entries).

Sub-pathway: isopentenyl diphosphate from 1-deoxy-D-xylulose 5-phosphate
Step 1 of 6: 1-deoxy-D-xylulose-5-phosphate reductoisomerase (EC 1.1.1.267). Genes: dxr (Sdel_2249, D1B591)
  2-C-methyl-D-erythritol 4-phosphate + NADP(+) = 1-deoxy-D-xylulose 5-phosphate + NADPH + H(+) [RHEA:13717]
Step 4 of 6: 2-C-methyl-D-erythritol 2,4-cyclodiphosphate synthase (EC 4.6.1.12); 2-C-methyl-D-erythritol 4-phosphate cytidylyltransferase (EC 2.7.7.60). Genes: ispDF (Sdel_1707, D1B3Q2)
  4-CDP-2-C-methyl-D-erythritol 2-phosphate = 2-C-methyl-D-erythritol 2,4-cyclic diphosphate + CMP [RHEA:23864]
  2-C-methyl-D-erythritol 4-phosphate + CTP + H(+) = 4-CDP-2-C-methyl-D-erythritol + diphosphate [RHEA:13429]
Step 5 of 6: (E)-4-hydroxy-3-methylbut-2-enyl-diphosphate synthase (flavodoxin) (EC 1.17.7.3). Genes: ispG (Sdel_1596, D1B3E2)
  (2E)-4-hydroxy-3-methylbut-2-enyl diphosphate + oxidized [flavodoxin] + H2O + 2 H(+) = 2-C-methyl-D-erythritol 2,4-cyclic diphosphate + reduced [flavodoxin] [RHEA:43604]
Step 6 of 6: 4-hydroxy-3-methylbut-2-enyl diphosphate reductase (EC 1.17.7.4). Genes: ispH (Sdel_0612, D1B031)
  dimethylallyl diphosphate + 2 oxidized [2Fe-2S]-[ferredoxin] + H2O = (2E)-4-hydroxy-3-methylbut-2-enyl diphosphate + 2 reduced [2Fe-2S]-[ferredoxin] + 2 H(+) [RHEA:24825]
  isopentenyl diphosphate + 2 oxidized [2Fe-2S]-[ferredoxin] + H2O = (2E)-4-hydroxy-3-methylbut-2-enyl diphosphate + 2 reduced [2Fe-2S]-[ferredoxin] + 2 H(+) [RHEA:24488]

Pathway: isopentenyl diphosphate biosynthesis via DXP pathway (isoprenoid biosynthesis) in Sulfurospirillum deleyianum DSM 6946.
